Mismatch repair - Caldimicrobium thiodismutans
KEGG pathway cthi03430
Organism: Caldimicrobium thiodismutans (Prokaryotes > Bacteria > Thermodesulfobacteriota > Caldimicrobium)
Projected from a reference pathway through KEGG orthologs, so not all of it need apply to this organism.
Class: Genetic Information Processing > Replication and repair

DNA mismatch repair (MMR) is a highly conserved biological pathway that plays a key role in maintaining genomic stability. MMR corrects DNA mismatches generated during DNA replication, thereby preventing mutations from becoming permanent in dividing cells. MMR also suppresses homologous recombination and was recently shown to play a role in DNA damage signaling. Defects in MMR are associated with genome-wide instability, predisposition to certain types of cancer including HNPCC, resistance to certain chemotherapeutic agents, and abnormalities in meiosis and sterility in mammalian systems. The Escherichia coli MMR pathway has been extensively studied and is well characterized. In E. coli, the mismatch-activated MutS-MutL-ATP complex licenses MutH to incise the nearest unmethylated GATC sequence. UvrD and an exonuclease generate a gap. This gap is filled by pol III and DNA ligase. The GATC sites are then methylated by Dam. Several human MMR proteins have been identified based on their homology to E. coli MMR proteins. These include human homologs of MutS and MutL. Although E. coli MutS and MutL proteins are homodimers, human MutS and MutL homologs are heterodimers. The role of hemimethylated dGATC sites as a signal for strand discrimination is not conserved from E. coli to human. Human MMR is presumed to be nick-directed in vivo, and is thought to discriminate daughter and template strands using a strand-specific nick.

## Genes
* THC_0961: DNA mismatch repair protein MutS [K03555]
* THC_1633: hypothetical protein [K07456]
* THC_0943: DNA mismatch repair protein MutL [K03572]
* THC_0468: hypothetical protein [K03657; EC 5.6.2.4]
* THC_0381: DNA helicase UvrD [K03657; EC 5.6.2.4]
* THC_0407: ATP-dependent DNA helicase [K03657; EC 5.6.2.4]
* THC_0585: exodeoxyribonuclease VII large subunit [K03601; EC 3.1.11.6]
* THC_0584: exodeoxyribonuclease VII small subunit [K03602; EC 3.1.11.6]
* THC_1569: single-stranded-DNA-specific exonuclease RecJ [K07462; EC 3.1.-.-]
* THC_0969: single-stranded DNA-binding protein [K03111]
* THC_0905: DNA polymerase III subunit alpha [K02337; EC 2.7.7.7]
* THC_1444: DNA polymerase III subunit beta [K02338; EC 2.7.7.7]
* THC_1490: DNA polymerase III subunit gamma/tau, partial [K02343; EC 2.7.7.7]
* THC_1660: hypothetical protein, partial [K02341; EC 2.7.7.7]
* THC_0040: NAD-dependent DNA ligase LigA [K01972; EC 6.5.1.2]
* THC_1410: restriction endonuclease [K06223; EC 2.1.1.72]
